Organism: Mus musculus (translated from human by orthology)
Evidence: text mining, prediction, high-throughput screens or automatic expansion of pathway diagrams; not curated as such by hand

Text-mined or predicted regulation:
Nfe2l2 (Nuclear factor erythroid 2-related factor 2) induces transcription of [this gene product] [ExTRI; PMID 12023900, 12716947, 14960151, 15155840, 15654768, 15655294, 15870285, 19282378, 22676582]
Cebpb (CCAAT/enhancer-binding protein beta) induces transcription of [this gene product] [ExTRI; PMID 12509401, 15155840, 15870285]
Fos (Protein c-Fos) induces transcription of [this gene product] [ExTRI; PMID 8206948, 8617242]
Jun (Transcription factor Jun) induces transcription of [this gene product] [ExTRI; PMID 8206948, 8617242]
Nr1h4 (Bile acid receptor) induces transcription of [this gene product] [ExTRI; PMID 24321096, 8901557]
Sp1 induces transcription of [this gene product] [ExTRI; PMID 15790310, 8557630]
Esr1 (Estrogen receptor) induces transcription of [this gene product] [ExTRI; PMID 1587835]
Junb (Transcription factor JunB) induces transcription of [this gene product] [ExTRI; PMID 8617242]
Jund (Transcription factor JunD) induces transcription of [this gene product] [ExTRI; PMID 8617242]
Mafk (Transcription factor MafK) induces transcription of [this gene product] [ExTRI; PMID 14960151]
Mbd2 (Methyl-CpG-binding domain protein 2) induces transcription of [this gene product] [ExTRI; PMID 11960994]
Nkrf (NF-kappa-B-repressing factor) induces transcription of [this gene product] [ExTRI; PMID 19282378]
Pitx2 (Pituitary homeobox 2) induces transcription of [this gene product] [ExTRI; PMID 21116117]
Rarb (Retinoic acid receptor beta) induces transcription of [this gene product] [ExTRI; PMID 21116117]
Sp3 (Transcription factor Sp3) induces transcription of [this gene product] [ExTRI; PMID 15790310]
Tbx1 induces transcription of [this gene product] [ExTRI; PMID 11722767]
Tp53 (Cellular tumor antigen p53) induces transcription of [this gene product] [ExTRI; PMID 15790310]
Transcription factors without a cited paper, each regulates transcription of [this gene product]: Cebpa, Ctcf, Foxa1, Hnf4a, Tal1 [PAZAR, DoRothEA confidence D]; Gata2, Spi1 [ARACNe-GTEx, PAZAR, DoRothEA confidence D]

Target: Hpgds
Identifier: Q9JHF7
Protein name: Hematopoietic prostaglandin D synthase